Protein sumoylation in Saccharomyces pastorianus

Class: Protein modification. Proteins placed by automatic annotation (unreviewed entries).

Other members. Genes: UBA2_1 (GRS66_001121, A0A6C1DPD1), SIZ1_1 (GRS66_001139, A0A6C1DPU7), MMS21_1 (GRS66_001310, A0A6C1DQC9), NFI1_1 (GRS66_004916, A0A6C1E0E2), SIZ1_2 (GRS66_006204, A0A6C1E349), UBA2_2 (GRS66_006186, A0A6C1E410), MMS21_2 (GRS66_007032, A0A6C1E7J3), NFI1_2 (GRS66_008098, A0A6C1E855)
